Organism: Rasiella rasia. Proteins placed by automatic annotation (unreviewed entries).

Sub-pathway: thiamine diphosphate from thiamine phosphate
Step 1 of 1: thiamine-phosphate kinase (EC 2.7.4.16). Genes: thiL (G5B37_08555, A0A6G6GPH2)
  thiamine phosphate + ATP = thiamine diphosphate + ADP [RHEA:15913]

Pathway: thiamine diphosphate biosynthesis (cofactor biosynthesis) in Rasiella rasia.
